Pathway: Selenocompound metabolism - Kushneria phosphatilytica
KEGG pathway kuy00450
Organism: Kushneria phosphatilytica (Prokaryotes > Bacteria > other Gammaproteobacteria > Kushneria)
The steps and any description are KEGG's general ones. This genome's genes are matched to them by orthology.
Class: Metabolism > Metabolism of other amino acids

[Reactions]
  L-Selenocysteine => L-Alanine + Hydrogen selenide. L-Selenocysteine + Reduced acceptor <=> Hydrogen selenide + L-Alanine + Acceptor (R03599, EC 4.4.1.16). Catalysed by cysteine desulfurase / selenocysteine lyase: FY550_11150.
  Hydrogen selenide => Selenophosphoric acid. ATP + Hydrogen selenide + H2O <=> AMP + Selenophosphoric acid + Orthophosphate (R03595, EC 2.7.9.3). Catalysed by selenide, water dikinase: selD (FY550_14805).
  Selenate => Adenylyl selenate. ATP + Selenate <=> Diphosphate + Adenylyl selenate (R04929, EC 2.7.7.4). Catalysed by sulfate adenylyltransferase subunit 1: cysN (FY550_11345); sulfate adenylyltransferase subunit 2: cysD (FY550_11350).
  L-Selenocystathionine => Selenohomocysteine. L-Selenocystathionine + H2O <=> Selenohomocysteine + Ammonia + Pyruvate (R04941, EC 4.4.1.13). Catalysed by cysteine-S-conjugate beta-lyase: FY550_13540.
  Selenohomocysteine => L-Selenomethionine. Selenohomocysteine + 5-Methyltetrahydropteroyltri-L-glutamate <=> L-Selenomethionine + Tetrahydropteroyltri-L-glutamate (R09365, EC 2.1.1.13, 2.1.1.14). Catalysed by 5-methyltetrahydrofolate--homocysteine methyltransferase: metH (FY550_08110); 5-methyltetrahydropteroyltriglutamate--homocysteine methyltransferase: FY550_16050.
  L-Selenomethionine => Selenomethionyl-tRNA(Met). ATP + L-Selenomethionine + tRNA(Met) <=> AMP + Diphosphate + Selenomethionyl-tRNA(Met) (R04773, EC 6.1.1.10). Catalysed by methionyl-tRNA synthetase: metG (FY550_09145).
  Selenite => Hydrogen selenide. Hydrogen selenide + 3 NADP+ + 3 H2O <=> Selenite + 3 NADPH + 5 H+ (R03596, EC 1.8.1.9). Catalysed by thioredoxin reductase (NADPH): trxB (FY550_13130).
  Methylselenic acid => Methaneselenol. 2 NADPH + 2 H+ + Methylselenic acid <=> 2 NADP+ + 2 H2O + Methaneselenol (R09372, EC 1.8.1.9). Catalysed by thioredoxin reductase (NADPH): trxB.
